Streptomycin biosynthesis - Chania multitudinisentens
KEGG pathway sfo00521
Organism: Chania multitudinisentens (Prokaryotes > Bacteria > Enterobacteria > Chania)
Derived from the reference map by orthology, which does not show that the pathway is active here.
Class: Metabolism > Biosynthesis of other secondary metabolites

dTDP-L-Rha biosynthesis, Glc-1P => dTDP-L-Rha (module M00793, partly present)
1) D-Glucose 1-phosphate => dTDP-glucose. dTTP + D-Glucose 1-phosphate <=> Diphosphate + dTDP-glucose (R02328, EC 2.7.7.24). Catalysed by glucose-1-phosphate thymidylyltransferase: Z042_12825.
2) dTDP-glucose => dTDP-4-oxo-6-deoxy-D-glucose. dTDP-glucose <=> dTDP-4-oxo-6-deoxy-D-glucose + H2O (R06513, EC 4.2.1.46). Catalysed by dTDP-glucose 4,6-dehydratase: Z042_12820.
3) dTDP-4-oxo-6-deoxy-D-glucose => dTDP-4-dehydro-beta-L-rhamnose. Reaction R06514. No gene is listed for this step.
4) dTDP-4-dehydro-beta-L-rhamnose => dTDP-L-rhamnose. Reaction R02777. No gene is listed for this step.

Further reactions
- D-Glucose 1-phosphate <=> D-Glucose 6-phosphate (R08639, EC 5.4.2.2). Catalysed by phosphoglucomutase: Z042_19805.
- 1D-myo-Inositol 3-phosphate => myo-Inositol. 1D-myo-Inositol 3-phosphate + H2O <=> myo-Inositol + Orthophosphate (R01187, EC 3.1.3.25). Catalysed by myo-inositol-1(or 4)-monophosphatase: Z042_05085.
- myo-Inositol => 2,4,6/3,5-Pentahydroxycyclohexanone. myo-Inositol + NAD+ <=> 2,4,6/3,5-Pentahydroxycyclohexanone + NADH + H+ (R01183, EC 1.1.1.18). Catalysed by myo-inositol 2-dehydrogenase / D-chiro-inositol 1-dehydrogenase: Z042_10530.
- D-Glucose => D-Glucose 6-phosphate. ATP + D-Glucose <=> ADP + D-Glucose 6-phosphate (R00299, EC 2.7.1.2). Catalysed by glucokinase: glk (Z042_04030).
